A KEGG organism pathway
Organism: Acetobacter pomorum (Prokaryotes > Bacteria > Alphaproteobacteria > Acetobacter)
Projected from a reference pathway through KEGG orthologs, so not all of it need apply to this organism.
Only part of this genome's gene assignments is listed here.

## Reactions
  2-Phosphoglycolate => Glycolate. 2-Phosphoglycolate + H2O <=> Glycolate + Orthophosphate (R01334, EC 3.1.3.18). Catalysed by phosphoglycolate phosphatase: gph (CPF11_12195).
  Hydrogen peroxide => Oxygen. 2 Hydrogen peroxide <=> Oxygen + 2 H2O (R00009, EC 1.11.1.6). Catalysed by catalase: CPF11_00865.
  Glycine => L-Serine. 5,10-Methylenetetrahydrofolate + Glycine + H2O <=> Tetrahydrofolate + L-Serine (R00945, EC 2.1.2.1). Catalysed by glycine hydroxymethyltransferase: glyA (CPF11_10540).
  Glycine => Ammonia. Glycine + Tetrahydrofolate + NAD+ <=> 5,10-Methylenetetrahydrofolate + Ammonia + CO2 + NADH + H+ (R01221, EC 1.4.1.27). Catalysed by glycine cleavage system P protein (glycine dehydrogenase): gcvP (CPF11_08630); dihydrolipoyl dehydrogenase: lpdA (CPF11_01360), CPF11_03645; glycine cleavage system T protein (aminomethyltransferase): gcvT (CPF11_08620); glycine cleavage system H protein: gcvH (CPF11_08625).
  Acetyl-CoA + Oxaloacetate <=> Citrate. Citrate + CoA <=> Acetyl-CoA + H2O + Oxaloacetate (R00351, EC 2.3.3.1, 2.3.3.5). Catalysed by citrate synthase: gltA (CPF11_02090); 2-methylcitrate synthase: CPF11_05475.
  Citrate <=> cis-Aconitate. Citrate <=> cis-Aconitate + H2O (R01325, EC 4.2.1.3). Catalysed by aconitate hydratase: acnA (CPF11_08190).
  cis-Aconitate <=> Isocitrate. Isocitrate <=> cis-Aconitate + H2O (R01900, EC 4.2.1.3). Catalysed by aconitate hydratase: acnA.
  Formate <=> CO2. Formate + NAD+ <=> H+ + CO2 + NADH (R00519, EC 1.17.1.9). Catalysed by formate dehydrogenase iron-sulfur subunit: fdxH (CPF11_12740).
  Glycolaldehyde <=> Glycolate. Glycolaldehyde + NAD+ + H2O <=> Glycolate + NADH + H+ (R01333, EC 1.2.1.21). Catalysed by lactaldehyde dehydrogenase / glycolaldehyde dehydrogenase: CPF11_04990.
  L-Glutamate => L-Glutamine. ATP + L-Glutamate + Ammonia <=> ADP + Orthophosphate + L-Glutamine (R00253, EC 6.3.1.2). Catalysed by glutamine synthetase: glnA (CPF11_04300).
  D-Glycerate => 2-Phospho-D-glycerate. D-Glycerate + ATP <=> 2-Phospho-D-glycerate + ADP (R08572, EC 2.7.1.165). Catalysed by glycerate 2-kinase: CPF11_06920.
  Acetate => Acetyl-CoA. ATP + Acetate + CoA <=> AMP + Diphosphate + Acetyl-CoA (R00235, EC 6.2.1.1). Catalysed by acetyl-CoA synthetase: acs (CPF11_03925), acs (CPF11_05465).
  N-Formylderivatives => Formate. Formamide + H2O <=> Formate + Ammonia (R00524, EC 3.5.1.49). Catalysed by formamidase: amiF (CPF11_06585).
  N-Formylderivatives => Formate. 10-Formyltetrahydrofolate + H2O <=> Formate + Tetrahydrofolate (R00944, EC 3.5.1.10). Catalysed by formyltetrahydrofolate deformylase: purU (CPF11_04590).

Name of this pathway: Glyoxylate and dicarboxylate metabolism - Acetobacter pomorum
KEGG pathway apom00630
Class: Metabolism > Carbohydrate metabolism

## Modules complete in this genome
  Glycine cleavage system (M00621)
